Organism: Weissella diestrammenae. Proteins placed by automatic annotation (unreviewed entries).

Sub-pathway: CO(2) and NH(3) from carbamoyl phosphate
Step 1 of 1: carbamate kinase (EC 2.7.2.2). Genes: arcC (H9L19_03820, A0A7G9T7K4)
  hydrogencarbonate + NH4(+) + ATP = carbamoyl phosphate + ADP + H2O + H(+) [RHEA:10152]

Pathway: carbamoyl phosphate degradation (metabolic intermediate metabolism) in Weissella diestrammenae.
